Phosphatidylglycerol biosynthesis in Candida dubliniensis CD36

Class: Phospholipid metabolism. Proteins placed by automatic annotation (unreviewed entries).

Sub-pathway: phosphatidylglycerol from CDP-diacylglycerol
Step 1 of 2: CDP-diacylglycerol--glycerol-3-phosphate 1-phosphatidyltransferase (EC 2.7.8.5). Genes: Cd36_70170 (B9WJM2)
  a CDP-1,2-diacyl-sn-glycerol + sn-glycerol 3-phosphate = a 1,2-diacyl-sn-glycero-3-phospho-(1'-sn-glycero-3'-phosphate) + CMP + H(+) [RHEA:12593]
